EMBL GEMs Algoriphagus marinus am2: Cysteine Metabolism
Organism: Algoriphagus marinus am2
12 reactions and 17 genes.
The model file names no subsystems; reactions are grouped by the subsystem or pathway that their identifiers have in BiGG, VMH, KEGG or MetaCyc, so a group may be only a fragment of its pathway.

reaction | equation | compartment | EC | gene rule | PMID
Alanyl aminopeptidase (cys-gly) | Cys-Gly + H2O → L-Cysteine + Glycine | cytosol | 3.4.13.18 | WP_075349121.1 or WP_075349835.1 or WP_075350714.1 or WP_075351274.1 | -
Cysteine Desulfhydrase | L-Cysteine + H2O → Hydrogen sulfide + Ammonium + Pyruvate | cytosol | 4.4.1.8 | WP_075349582.1 or WP_075350569.1 or WP_075352478.1 | -
Cysteine synthase | O-Acetyl-L-serine + Hydrogen sulfide → Acetate + L-Cysteine + H+ | cytosol | 2.5.1.65 | WP_075349353.1 | -
Cysteine desulfurase | L-Cysteine → L-Alanine + Sulfur | cytosol | - | WP_075351274.1 | -
Cysteine transaminase | 2-Oxoglutarate + L-Cysteine ⇌ L-Glutamate + Mercaptopyruvate | cytosol | 2.6.1.3 | WP_075351505.1 | -
Sulfate adenyltransferase | ATP + GTP + H2O + Sulfate → Adenosine 5'-phosphosulfate + GDP + Phosphate + Diphosphate | cytosol | 2.7.7.4 | WP_075349307.1 or (WP_075350110.1 and WP_075350183.1) | -
Adenylyl-sulfate kinase | Adenosine 5'-phosphosulfate + ATP → ADP + H+ + 3'-Phosphoadenylyl sulfate | cytosol | 2.7.1.25 | WP_075352673.1 or (WP_075350110.1 and WP_075350183.1) | -
Phosphoadenylyl-sulfate reductase (thioredoxin) | 3'-Phosphoadenylyl sulfate + Reduced thioredoxin → 2 H+ + Adenosine 3',5'-bisphosphate + Sulfite + Oxidized thioredoxin | cytosol | 1.8.4.8 | WP_075349513.1 or WP_075351735.1 | -
3',5'-bisphosphate nucleotidase | H2O + Adenosine 3',5'-bisphosphate → AMP + Phosphate | cytosol | 3.1.3.7 | - | -
Serine O-acetyltransferase | Acetyl-CoA + L-Serine ⇌ O-Acetyl-L-serine + CoA | cytosol | 2.3.1.30 | WP_075349352.1 or WP_083639149.1 | -
O-acetyl-L-serine sulfhydrylase | O-Acetyl-L-serine + Thiosulfate → Acetate + S-Sulfo-L-cysteine | cytosol | 2.5.1.47 | WP_075349353.1 | -
S-sulfo-L-cysteine sulfite lyase | 2 Reduced glutathione + S-Sulfo-L-cysteine → L-Cysteine + Oxidized glutathione + H+ + Sulfite | cytosol | - | - | -

Genes: WP_075352673.1, WP_075350110.1, WP_075350183.1, WP_075349121.1, WP_075349835.1, WP_075350714.1, WP_075351274.1, WP_075349582.1, WP_075350569.1, WP_075352478.1, WP_075349353.1, WP_075351505.1, WP_075349513.1, WP_075351735.1, WP_075349307.1, WP_075349352.1, WP_083639149.1